LPP
Organism: Homo sapiens

Predicted complexes listed under this subunit:
SESTD1, LPP [hu.MAP]
LPP, PNPO [Havugimana2012]